UMP biosynthesis via salvage pathway in Microbacterium rhizomatis

Class: Pyrimidine metabolism. Proteins placed by automatic annotation (unreviewed entries).

Sub-pathway: UMP from uracil
Step 1 of 1: uracil phosphoribosyltransferase (EC 2.4.2.9). Genes: upp (F6B43_08050, A0A5J5J908)
  UMP + diphosphate = 5-phospho-alpha-D-ribose 1-diphosphate + uracil [RHEA:13017]
